# Vitamin B6 metabolism - Candida albicans
KEGG pathway cal00750
Organism: Candida albicans (Eukaryotes > Fungi > Ascomycetes > Pichiomycetes)
Derived from the reference map by orthology, which does not show that the pathway is active here.
Class: Metabolism > Metabolism of cofactors and vitamins

Reactions:
- 2-Oxo-3-hydroxy-4-phosphobutanoate <=> O-Phospho-4-hydroxy-L-threonine. O-Phospho-4-hydroxy-L-threonine + 2-Oxoglutarate <=> 2-Oxo-3-hydroxy-4-phosphobutanoate + L-Glutamate (R05085, EC 2.6.1.52). Catalysed by phosphoserine aminotransferase: SER1 (CAALFM_C206210CA).
- Pyridoxine phosphate => Pyridoxal phosphate. Pyridoxine phosphate + Oxygen <=> Hydrogen peroxide + Pyridoxal phosphate (R00278, EC 1.4.3.5). Catalysed by pyridoxamine 5'-phosphate oxidase: CaO19.5136 (CAALFM_C703200CA), PDX3 (CAALFM_CR04590CA).
- D-Ribose 5-phosphate + D-Glyceraldehyde 3-phosphate + L-Glutamine => Pyridoxal phosphate. D-Ribose 5-phosphate + D-Glyceraldehyde 3-phosphate + L-Glutamine <=> Pyridoxal phosphate + L-Glutamate + 3 H2O + Orthophosphate (R10089, EC 4.3.3.6). Catalysed by pyridoxal 5'-phosphate synthase pdxS subunit: SNZ1 (CAALFM_C102590CA); pyridoxal 5'-phosphate synthase pdxT subunit: SNO1 (CAALFM_C102600WA).
- O-Phospho-4-hydroxy-L-threonine => 4-Hydroxy-L-threonine. O-Phospho-4-hydroxy-L-threonine + H2O <=> 4-Hydroxy-L-threonine + Orthophosphate (R05086, EC 4.2.3.1). Catalysed by threonine synthase: THR4 (CAALFM_C502270WA).
- Pyridoxine <=> Pyridoxal. Pyridoxine + NADP+ <=> Pyridoxal + NADPH + H+ (R01708, EC 1.1.1.65). Catalysed by pyridoxine 4-dehydrogenase: CaO19.7306 (CAALFM_CR09100CA).
- Pyridoxal => Pyridoxal phosphate. ATP + Pyridoxal <=> ADP + Pyridoxal phosphate (R00174, EC 2.7.1.35). Catalysed by pyridoxine kinase: BUD16 (CAALFM_C106210WA), CaO19.3411 (CAALFM_C601750CA).
- Pyridoxine <=> Pyridoxal. Pyridoxine + Oxygen <=> Pyridoxal + Hydrogen peroxide (R01711, EC 1.4.3.5). Catalysed by pyridoxamine 5'-phosphate oxidase: CaO19.5136, PDX3.
- Pyridoxine => Pyridoxine phosphate. ATP + Pyridoxine <=> ADP + Pyridoxine phosphate (R01909, EC 2.7.1.35). Catalysed by pyridoxine kinase: BUD16, CaO19.3411.
- Pyridoxamine phosphate => Pyridoxal phosphate. Pyridoxamine phosphate + H2O + Oxygen <=> Pyridoxal phosphate + Ammonia + Hydrogen peroxide (R00277, EC 1.4.3.5). Catalysed by pyridoxamine 5'-phosphate oxidase: CaO19.5136, PDX3.
- Pyridoxamine <=> Pyridoxal. Pyridoxamine + H2O + Oxygen <=> Pyridoxal + Ammonia + Hydrogen peroxide (R01710, EC 1.4.3.5). Catalysed by pyridoxamine 5'-phosphate oxidase: CaO19.5136, PDX3.
- Pyridoxamine => Pyridoxamine phosphate. ATP + Pyridoxamine <=> ADP + Pyridoxamine phosphate (R02493, EC 2.7.1.35). Catalysed by pyridoxine kinase: BUD16, CaO19.3411.

Modules complete in this genome:
- Pyridoxal phosphate biosynthesis, R5P + glyceraldehyde-3P + glutamine => pyridoxal-P (M00916)
